EMBL GEMs Stappia indica SBBC 49, a genome-scale metabolic model of Stappia indica SBBC 49: subsystems with one or two reactions
The model file names no subsystems; reactions are grouped by the subsystem or pathway that their identifiers have in BiGG, VMH, KEGG or MetaCyc, so a group may be only a fragment of its pathway.

Ubiquinone and other terpenoid-quinone biosynthesis
1. 2 succinyl 6 hydroxy 2 4 cyclohexadiene 1 carboxylate synthase (2S6HCCi), EC 2.2.1.9, 2.5.1.64, 4.1.1.71
   2-Oxoglutarate + H+ + Isochorismate → 2-Succinyl-6-hydroxy-2,4-cyclohexadiene-1-carboxylate + CO2 + Pyruvate  (cytosol)

Benzoate degradation
1. 3-oxoadipyl-CoA thiolase (3OXCOAT), EC 2.3.1.174
   CoA + 3-Oxoadipyl-CoA → Acetyl-CoA + Succinyl-CoA  (cytosol)
   Genes: WP_067223758.1 or WP_067224428.1

Propanoate metabolism
1. Acetyl-CoA synthase (propionate) (ACS2), EC 6.2.1.17
   ATP + CoA + Propionate (n-C3:0) → AMP + Propanoyl-CoA + Diphosphate  (cytosol)
   Genes: WP_067218680.1 or WP_067223305.1
2. (S)-Methylmalonate semialdehyde:NAD+ oxidoreductase (CoA-propanoylating) (MMTSAO), EC 1.2.1.27
   CoA + NAD+ + (S)-Methylmalonate semialdehyde → CO2 + NADH + Propanoyl-CoA  (cytosol)
   Genes: WP_067224712.1

Thiamine metabolism
1. 4 amino 5 hydroxymethyl 2 methylpyrimidine synthetase (AHMMPS)
   5-amino-1-(5-phospho-D-ribosyl)imidazole + 2 H+ → 4-Amino-5-hydroxymethyl-2-methylpyrimidine + Glycolaldehyde + Phosphate  (cytosol)

Coenzymes and prosthetic groups
1. 4 amino 5 hydroxymethyl 2 methylpyrimidine synthetase (AHMMPS_1)
   5-amino-1-(5-phospho-D-ribosyl)imidazole + H2O → 4-Amino-5-hydroxymethyl-2-methylpyrimidine + Glycolaldehyde + 0.5 O2 + Phosphate  (cytosol)

Purine metabolism (De novo)
1. Phosphoribosylaminoimidazole carboxylase  ATP dependent (AIRC1)
   5-amino-1-(5-phospho-D-ribosyl)imidazole + ATP + CO2 + H2O → 5-amino-1-(5-phospho-D-ribosyl)imidazole-4-carboxylate + ADP + 2 H+ + Phosphate  (cytosol)
   Genes: WP_067218662.1 and WP_067218665.1

IMP Biosynthesis
1. Phosphoribosylaminoimidazole carboxylase (AIRCr), EC 4.1.1.21
   5-amino-1-(5-phospho-D-ribosyl)imidazole + CO2 ⇌ 5-amino-1-(5-phospho-D-ribosyl)imidazole-4-carboxylate + H+  (cytosol)
   Genes: WP_067218662.1 and WP_067218665.1

Stickland Reaction
1. D-alanine transaminase (ALATA_D), EC 2.6.1.21
   2-Oxoglutarate + D-Alanine ⇌ D-Glutamate + Pyruvate  (cytosol)
   Genes: WP_067215119.1

Redox Metabolism
1. Peroxidase (multiple substrates) (PRDX), EC 1.11.1.7
   Hydrogen peroxide + Methanol → Formaldehyde + 2 H2O  (cytosol)
   Genes: WP_067216285.1
2. Aldehyde dehydrogenase  formaldehyde  NAD (ALDD1), EC 1.2.1.46
   Formaldehyde + H2O + NAD+ → Formate + 2 H+ + NADH  (cytosol)
   Genes: WP_067219692.1

Tryptophan metabolism
1. Aldehyde dehydrogenase (indole-3-acetaldehyde, NAD) (ALDD20x), EC 1.2.1.3
   H2O + NAD+ + Indole 3 acetaldehyde → 2 H+ + NADH + Indole 3 acetate  (cytosol)
2. Tryptophan transaminase (TRPTA), EC 2.6.1.27
   2-Oxoglutarate + L-Tryptophan ⇌ L-Glutamate + Indolepyruvate  (cytosol)
   Genes: WP_067218514.1 or WP_067222848.1

Glycine, serine and threonine metabolism
1. Betaine-aldehyde dehydrogenase (BETALDHx), EC 1.2.1.8
   Betaine aldehyde + H2O + NAD+ → Glycine betaine + 2 H+ + NADH  (cytosol)
   Genes: WP_067219692.1 or WP_067221038.1
2. SER AL (SER_AL), EC 4.3.1.19
   L-Serine → H+ + Pyruvate + Ammonia  (cytosol)
   Genes: WP_067220422.1

Alternate Carbon and Nitrogen source, Amines and Polyamines Metabolism
1. Betaine-aldehyde dehydrogenase (BETALDHy), EC 1.2.1.8
   Betaine aldehyde + H2O + NADP+ → Glycine betaine + 2 H+ + NADPH  (cytosol)
   Genes: WP_067219692.1 or WP_067221038.1
2. CHOLINE-SULFATASE-RXN (CHOLSH), EC 3.1.6.6
   H2O + Choline sulfate → Choline + H+ + Sulfate  (cytosol)
   Genes: WP_067222078.1

Glycerolipid Synthesis
1. CDAPPA HP (CDAPPA_HP), EC 3.6.1.26
   H2O + CDP-Diacylglycerol Hp specific → CMP + 2 H+ + Phosphatidic acid Hp specific  (cytosol)
2. DASYN HP (DASYN_HP), EC 2.7.7.41
   CTP + H+ + Phosphatidic acid Hp specific ⇌ Diphosphate + CDP-Diacylglycerol Hp specific  (cytosol)
   Genes: WP_067218906.1

Cellulose Metabolism
1. Cellobiose phosphorylase (CEPA), EC 2.4.1.20
   Phosphate + Cellobiose ⇌ D-Glucose 1-phosphate + D-Glucose  (cytosol)

Other function
1. Choline dehydrogenase  FAD dependent (CHOLD2), EC 1.1.99.1
   Choline + FAD → Betaine aldehyde + FADH2  (cytosol)
   Genes: WP_067224850.1

Folate biosynthesis
1. Dihydroneopterin aldolase (DHNPA_1)
   Dihydroneopterin → Glycolaldehyde + 2 Amino 4 hydroxy 6 hydroxymethyl 7 8 dihydropteridine  (cytosol)
   Genes: WP_067216453.1
2. Dihydropteroate synthase (DHPS)
   4-Aminobenzoate + 2 Amino 4 hydroxy 6 hydroxymethyl 7 8 dihydropteridine → Dihydropteroate + H2O  (cytosol)
   Genes: WP_067224792.1

Phenylacetyl-CoA pathway
1. 1,2-Dihydroxy-1,2-dihydrophenylacetyl-CoA Hydratase/Isomerase/Ketothiolase complex (DHPACCOAHIT)
   CoA + 2 H2O + 1,2-Dihydroxy-1,2-dihydrophenylacetyl-CoA → (3S)-3-Hydroxyadipyl-CoA + Acetyl-CoA + H+ + H2  (cytosol)
   Genes: WP_067220585.1 and WP_067222376.1 and WP_067223758.1

Riboflavin metabolism
1. GTP cyclohydrolase II (GTPCII)
   GTP + 3 H2O → Formate + 2 H+ + Diphosphate + 2 5 Diamino 6 hydroxy 4 5 phosphoribosylamino pyrimidine  (cytosol)
   Genes: WP_067220844.1
2. Diaminohydroxyphosphoribosylaminopyrimidine deaminase (DHPPDA)
   H+ + H2O + 2 5 Diamino 6 hydroxy 4 5 phosphoribosylamino pyrimidine → 5-Amino-6-(5'-phosphoribosylamino)uracil + Ammonium  (cytosol)

Methane metabolism
1. Formate dehydrogenase (FDH), EC 1.2.1.2
   Formate + NAD+ → CO2 + NADH  (cytosol)
   Genes: (WP_067214626.1 and WP_067215498.1) or (WP_067219351.1 and WP_067219353.1 and WP_067219355.1 and WP_067219362.1)

Wood Ljungadhl Pathway
1. Formate Dehydrogenase(Ferredoxin dependent) (FDH7)
   CO2 + H+ + Ferredoxin (reduced form 4:2) → Formate + Ferredoxin (oxidized form 4:2)  (cytosol)
   Genes: WP_067214641.1

Phosphate and sulfur
1. FMN dependent monooxygenase  taurine (FDMO4_1)
   O2 + Taurine + Flavin mononucleotide reduced → FMN + H+ + H2O + Sulfite + Aminoacetaldehyde  (cytosol)

Membrane bioenergetics
1. FMN reductase  NADPH dependent (FMNRy)
   FMN + H+ + NADPH → NADP+ + Flavin mononucleotide reduced  (cytosol)

Galactose metabolism
1. Beta-glucuronidase (tryptophanyl) (GLCAASE3)
   H2O + Tryptophanyl-beta-D-glucuronide → D-Glucuronate + H+ + L-Tryptophan  (cytosol)
2. Glucuronosyltransferase (tryptophanyl) (GLCURT)
   L-Tryptophan + UDP-D-glucuronate ⇌ UDP + Tryptophanyl-beta-D-glucuronide  (cytosol)

Glyoxylate Metabolism
1. Glycolate dehydrogenase (NAD) (GLYCLTDx), EC 1.1.1.79
   Glyoxylate + H+ + NADH → Glycolate + NAD+  (cytosol)
   Genes: WP_067220132.1 or WP_067221191.1
2. Glycolate dehydrogenase (NADP) (GLYCLTDy), EC 1.1.1.79
   Glyoxylate + H+ + NADPH → Glycolate + NADP+  (cytosol)
   Genes: WP_067220132.1

Calvin cycle/Pentose phosphate pathway
1. Glyoxalase I; Ni-dependent (GLYOX_1), EC 4.4.1.5
   (R)-S-Lactoylglutathione ⇌ Reduced glutathione + Methylglyoxal  (cytosol)
   Genes: WP_067215652.1

Glutathione metabolism
1. Glutathione peridoxase (GTHPi), EC 1.11.1.9
   2 Reduced glutathione + Hydrogen peroxide → Oxidized glutathione + 2 H2O  (cytosol)
   Genes: WP_067216776.1
2. 5-Oxoproline amidohydrolase (ATP-hydrolysing) (ir) (OPAH), EC 3.5.2.9
   ATP + 2 H2O + 5-Oxoproline → ADP + L-Glutamate + H+ + Phosphate  (cytosol)
   Genes: WP_067217352.1 or WP_088946060.1

Terpenoid backbone biosynthesis
1. Hydroxymethylglutaryl-CoA lyase (HMGL), EC 4.1.3.4
   Hydroxymethylglutaryl CoA → Acetoacetate + Acetyl-CoA  (cytosol)
   Genes: WP_067221744.1

Channel-type facilitator
1. Potassium transport out via proton antiport (Kt3r)
   Potassium [cytosol] + H+ [extracellular space] → H+ [cytosol] + Potassium [extracellular space]
   Genes: WP_067221901.1 or WP_067221903.1 or WP_067221904.1 or WP_067221906.1 or WP_067221909.1 or WP_067221911.1

Starch and sucrose metabolism
1. Alpha glucosidase (MALT), EC 3.2.1.20
   H2O + Maltose → 2 D-Glucose  (cytosol)

Fructose and mannose metabolism
1. Mannose 1 phosphate guanylyltransferase (MAN1PT), EC 2.7.7.13
   GTP + H+ + D-Mannose 1-phosphate → GDP-D-mannose + Diphosphate  (cytosol)
   Genes: WP_083202326.1
2. D sorbitol dehydrogenase  D fructose producing (SBTD_D2), EC 1.1.1.15
   NAD+ + D-Sorbitol → D-Fructose + H+ + NADH  (cytosol)
   Genes: WP_067224247.1

Mannan Metabolism
1. Mannase (MANA2)
   H2O + Mannotriose (beta-1,4) → D-Mannose + Mannobiose (beta-1,4)  (cytosol)
   Genes: WP_067223751.1
2. Mannase (MANA1)
   H2O + Mannobiose (beta-1,4) → 2 D-Mannose  (cytosol)
   Genes: WP_067223751.1

Photosynthesis
1. Mehler reaction (MEHLER), EC 1.6.3.2
   H+ + NADPH + 0.5 O2 → H2O + NADP+  (cytosol)
   Genes: WP_067224798.1

Inositol phosphate metabolism
1. Myo Inositol 1 phosphate synthase (MI1PS), EC 5.5.1.4
   D-Glucose 6-phosphate → 1D-myo-Inositol 1-phosphate  (cytosol)
   Genes: WP_067218901.1 or WP_067222005.1 or WP_067223779.1

1 2 Propanediol Catabolism
1. Methylmalonate-semialdehyde dehydrogenase (propanol) (MMSAD2), EC 1.2.1.87
   CoA + NAD+ + Propanal ⇌ H+ + NADH + Propanoyl-CoA  (cytosol)
   Genes: WP_067222338.1

Inositol Metabolism
1. Methylmalonate-semialdehyde dehydrogenase (malonic semialdehyde) (MMSAD3), EC 1.2.1.27
   CoA + Malonate semialdehyde + NAD+ → Acetyl-CoA + CO2 + NADH  (cytosol)
   Genes: WP_067222338.1 or WP_067224712.1

Other
1. Ammomnium proton dissociation (NH3c)
   H+ + Ammonia ⇌ Ammonium  (cytosol)
   Genes: none (spontaneous)

Biomass and maintenance functions
1. Nucleoside-triphosphatase (ATP) (NTP1), EC 3.6.4.9
   ATP + H2O → ADP + H+ + Phosphate  (cytosol)
   Genes: WP_067218765.1 or WP_067223173.1
2. ATP maintenance requirement (ATPM), EC 3.6.1.15, 3.6.1.3, 3.6.1.5
   ATP + H2O → ADP + H+ + Phosphate  (cytosol)
   Genes: none (spontaneous)

Photorespiration/Glyoxylate Degredation
1. Oxalate decarboxylase (OXADC), EC 4.1.1.2
   H+ + Oxalate → CO2 + Formate  (cytosol)
   Genes: WP_083202380.1

Gluconeogenesis
1. Pyruvate dehydrogenase (lipoamide) (PDHa), EC 1.2.4.1
   H+ + Pyruvate + Lipoamide → CO2 + S-Acetyldihydrolipoamide  (cytosol)
   Genes: WP_067215149.1
2. Pyruvate dehydrogenase (dihydrolipoamide) reversible (PDHbr), EC 2.3.1.12
   CoA + S-Acetyldihydrolipoamide ⇌ Acetyl-CoA + Dihydrolipoamide  (cytosol)

Respiration
1. Polyphosphate kinase (PPK2r)
   ATP + Diphosphate → ADP + Inorganic triphosphate  (cytosol)
   Genes: WP_067215484.1 or WP_088946137.1
2. Polyphosphate kinase (PPKr)
   ATP + Phosphate → ADP + Diphosphate  (cytosol)
   Genes: WP_088946137.1

Vitamin B6 metabolism
1. Pyridoxine oxidase (PYDXNO), EC 1.4.3.5
   O2 + Pyridoxine → Hydrogen peroxide + Pyridoxal  (cytosol)
   Genes: WP_067223181.1

Alternate Carbon source
1. Raffinose hydrolase (RAFHpp), EC 3.2.1.26
   H2O + Raffinose → D-Fructose + Melibiose  (periplasm)

Pentose and glucuronate interconversions
1. Ribitol transport in via proton symporter (Rbtt2)
   H+ [extracellular space] + Ribitol [extracellular space] → H+ [cytosol] + Ribitol [cytosol]
2. Ribitol dehydrogenase (RBTDG), EC 1.1.1.56
   NAD+ + Ribitol ⇌ H+ + NADH + D-Ribulose  (cytosol)
   Genes: WP_067215525.1

Secondary transporters
1. D sorbitol transport in via proton symport (SBTt2)
   H+ [extracellular space] + D-Sorbitol [extracellular space] → H+ [cytosol] + D-Sorbitol [cytosol]
   Genes: WP_067222152.1

Alanine, aspartate and glutamate metabolism
1. Serine-pyruvate aminotransferase (SPTc), EC 2.6.1.51
   Pyruvate + L-Serine ⇌ L-Alanine + Hydroxypyruvate  (cytosol)
   Genes: WP_067224642.1

Oxidoreduction of electron transfer metabolites
1. Succinyl-coA reductase (NADPH) (SSCOARy), EC 1.2.1.76
   H+ + NADPH + Succinyl-CoA ⇌ CoA + NADP+ + Succinic semialdehyde  (cytosol)
   Genes: WP_067221223.1

SUCC transport
1. Succinate transport via ABC system (SUCCabc)
   ATP [cytosol] + H2O [cytosol] + Succinate [extracellular space] → ADP [cytosol] + H+ [cytosol] + Phosphate [cytosol] + Succinate [cytosol]
   Genes: WP_083202136.1

Lipopolysaccharide biosynthesis
1. DTDP-4-dehydrorhamnose reductase (TDPDRRr), EC 1.1.1.133
   DTDP-L-rhamnose + NADP+ ⇌ DTDP-4-dehydro-6-deoxy-L-mannose + H+ + NADPH  (cytosol)
   Genes: WP_067222244.1

Cofactor and Prosthetic Group Metabolism
1. Hydrogen peroxide reductase (thioredoxin) (THIORDXi), EC 1.11.1.16
   Hydrogen peroxide + Reduced thioredoxin → 2 H2O + Oxidized thioredoxin  (cytosol)
   Genes: WP_067215812.1 and WP_067223472.1

ATP-driven transport
1. L-threonine transport via ABC system (THRabc)
   ATP [cytosol] + H2O [cytosol] + L-Threonine [extracellular space] → ADP [cytosol] + H+ [cytosol] + Phosphate [cytosol] + L-Threonine [cytosol]
   Genes: (WP_067216826.1 and WP_067216829.1 and WP_067216832.1 and WP_067221790.1 and WP_067222362.1) or (WP_067217508.1 and WP_067218561.1 and WP_067222362.1 and WP_083206087.1 and WP_083206299.1)

UREA CYCLE
1. Urease (UREA), EC 3.5.1.5
   2 H+ + H2O + Urea → CO2 + 2 Ammonium  (cytosol)
   Genes: WP_067224312.1 and WP_067224313.1 and WP_067224315.1

Transport, ABC system
1. Urea transport via ABC system (periplasm) (UREAabcpp)
   ATP [cytosol] + H2O [cytosol] + Urea [periplasm] → ADP [cytosol] + H+ [cytosol] + Phosphate [cytosol] + Urea [cytosol]
   Genes: WP_067218871.1 and WP_067218873.1 and WP_067218875.1 and WP_067218879.1 and WP_067220328.1

Pyrimidine metabolism
1. Uridine kinase (ITP:Uridine) (URIK3), EC 2.7.1.48
   ITP + Uridine → H+ + IDP + UMP  (cytosol)